Organism: Notoacmeibacter ruber. Proteins placed by automatic annotation (unreviewed entries).

Sub-pathway: UMP from uracil
Step 1 of 1: uracil phosphoribosyltransferase (EC 2.4.2.9). Genes: upp (D8780_03915, A0A3L7JAK3)
  UMP + diphosphate = 5-phospho-alpha-D-ribose 1-diphosphate + uracil [RHEA:13017]

Pathway: UMP biosynthesis via salvage pathway (pyrimidine metabolism) in Notoacmeibacter ruber.
